A KEGG organism pathway
Organism: Prevotella fusca (Prokaryotes > Bacteria > Bacteroidota > Prevotella)
Projected from a reference pathway through KEGG orthologs, so not all of it need apply to this organism.

[Reaction sequence 1 (genes listed for only part of it)]
1) Phosphoenolpyruvate + D-Erythrose 4-phosphate => 2-Dehydro-3-deoxy-D-arabino-heptonate 7-phosphate. Reaction R01826. No gene is listed for this step.
2) 2-Dehydro-3-deoxy-D-arabino-heptonate 7-phosphate => 3-Dehydroquinate. 2-Dehydro-3-deoxy-D-arabino-heptonate 7-phosphate <=> 3-Dehydroquinate + Orthophosphate (R03083, EC 4.2.3.4). Catalysed by 3-dehydroquinate synthase: ADJ77_10890.
3) 3-Dehydroquinate <=> 3-Dehydroshikimate. 3-Dehydroquinate <=> 3-Dehydroshikimate + H2O (R03084, EC 4.2.1.10). Catalysed by 3-dehydroquinate dehydratase II: ADJ77_07310.
4) 3-Dehydroshikimate <=> Shikimate. Reaction R02413. No gene is listed for this step.
5) Shikimate => Shikimate 3-phosphate. ATP + Shikimate <=> ADP + Shikimate 3-phosphate (R02412, EC 2.7.1.71). Catalysed by shikimate kinase: ADJ77_05950.
6) Shikimate 3-phosphate <=> 5-O-(1-Carboxyvinyl)-3-phosphoshikimate. Phosphoenolpyruvate + Shikimate 3-phosphate <=> Orthophosphate + 5-O-(1-Carboxyvinyl)-3-phosphoshikimate (R03460, EC 2.5.1.19). Catalysed by 3-phosphoshikimate 1-carboxyvinyltransferase: ADJ77_04100.
7) 5-O-(1-Carboxyvinyl)-3-phosphoshikimate => Chorismate. 5-O-(1-Carboxyvinyl)-3-phosphoshikimate <=> Chorismate + Orthophosphate (R01714, EC 4.2.3.5). Catalysed by chorismate synthase: ADJ77_01715.

[Reaction sequence 2]
1) Chorismate <=> Prephenate (R01715, EC 5.4.99.5). Catalysed by chorismate mutase: ADJ77_03715.
2) Prephenate => Phenylpyruvate. Prephenate <=> Phenylpyruvate + H2O + CO2 (R01373, EC 4.2.1.51). Catalysed by prephenate dehydratase: ADJ77_03725.
3) Phenylpyruvate <=> L-Phenylalanine. L-Phenylalanine + 2-Oxoglutarate <=> Phenylpyruvate + L-Glutamate (R00694, EC 2.6.1.1, 2.6.1.9). Catalysed by aspartate aminotransferase: ADJ77_04310, ADJ77_09185; histidinol-phosphate aminotransferase: ADJ77_09170.

[Further reactions]
* Chorismate => Anthranilate. Chorismate + Ammonia <=> Anthranilate + Pyruvate + H2O (R00985, EC 4.1.3.27). Catalysed by anthranilate synthase component II: ADJ77_03485.
* Chorismate => Anthranilate. Chorismate + L-Glutamine <=> Anthranilate + Pyruvate + L-Glutamate (R00986, EC 4.1.3.27). Catalysed by anthranilate synthase component II: ADJ77_03485.
* N-(5-Phospho-D-ribosyl)anthranilate <=> 1-(2-Carboxyphenylamino)-1-deoxy-D-ribulose 5-phosphate (R03509, EC 5.3.1.24). Catalysed by phosphoribosylanthranilate isomerase: ADJ77_03490.
* Indoleglycerol phosphate <=> L-Tryptophan. L-Serine + Indoleglycerol phosphate <=> L-Tryptophan + D-Glyceraldehyde 3-phosphate + H2O (R02722, EC 4.2.1.20). Catalysed by tryptophan synthase beta chain: ADJ77_09740.
* 3-(4-Hydroxyphenyl)pyruvate <=> L-Tyrosine. L-Tyrosine + 2-Oxoglutarate <=> 3-(4-Hydroxyphenyl)pyruvate + L-Glutamate (R00734, EC 2.6.1.1, 2.6.1.9). Catalysed by aspartate aminotransferase: ADJ77_04310, ADJ77_09185; histidinol-phosphate aminotransferase: ADJ77_09170.
* L-Arogenate => L-Phenylalanine. L-Arogenate <=> L-Phenylalanine + H2O + CO2 (R00691, EC 4.2.1.51). Catalysed by prephenate dehydratase: ADJ77_03725.
* Indoleglycerol phosphate <=> Indole. Indoleglycerol phosphate <=> Indole + D-Glyceraldehyde 3-phosphate (R02340, EC 4.2.1.20). Catalysed by tryptophan synthase beta chain: ADJ77_09740.
* Indole => L-Tryptophan. L-Serine + Indole <=> L-Tryptophan + H2O (R00674, EC 4.2.1.20). Catalysed by tryptophan synthase beta chain: ADJ77_09740.

This pathway is Phenylalanine, tyrosine and tryptophan biosynthesis - Prevotella fusca.
KEGG pathway pfus00400
Class: Metabolism > Amino acid metabolism
